# Protein modification (part 2 of 2)

Organism: Brassica oleracea
Source: MapMan bin assignment (PLAZA 5.0)

Protein modification > phosphorylation, continued:
BolC4t26134H, BolC4t26135H, BolC4t26168H, BolC4t26235H, BolC4t26240H, BolC4t26251H, BolC4t26322H, BolC4t26340H, BolC4t26377H, BolC4t26417H, BolC4t26441H, BolC4t26477H, BolC4t26545H, BolC4t26662H, BolC4t26809H, BolC4t26815H, BolC4t26827H, BolC4t26835H, BolC4t26839H, BolC4t26845H, BolC4t26870H, BolC4t26907H, BolC4t26929H, BolC4t26945H, BolC4t26947H,
BolC4t27030H, BolC4t27043H, BolC4t27044H, BolC4t27058H, BolC4t27074H, BolC4t27136H, BolC4t27148H, BolC4t27149H, BolC4t27154H, BolC4t27179H, BolC4t27338H, BolC4t27406H, BolC4t27407H, BolC4t27436H, BolC4t27484H, BolC4t27517H, BolC4t27519H, BolC4t27586H, BolC4t27618H, BolC4t27631H, BolC4t27632H, BolC4t27677H, BolC4t27725H, BolC4t27743H, BolC4t27783H,
BolC4t27793H, BolC4t27829H, BolC4t27862H, BolC4t27891H, BolC4t27911H, BolC4t27929H, BolC4t27965H, BolC4t28033H, BolC4t28206H, BolC4t28287H, BolC4t28288H, BolC4t28290H, BolC4t28299H, BolC4t28306H, BolC4t28372H, BolC4t28419H, BolC4t28427H, BolC4t28434H, BolC4t28444H, BolC4t28459H, BolC4t28476H, BolC4t28485H, BolC4t28491H, BolC4t28524H, BolC4t28558H,
BolC4t28570H, BolC4t28630H, BolC4t28655H, BolC4t28666H, BolC4t28672H, BolC4t28691H, BolC4t28723H, BolC5t28821H, BolC5t28838H, BolC5t28863H, BolC5t28980H, BolC5t28986H, BolC5t29004H, BolC5t29044H, BolC5t29071H, BolC5t29099H, BolC5t29110H, BolC5t29260H, BolC5t29271H, BolC5t29282H, BolC5t29294H, BolC5t29295H, BolC5t29318H, BolC5t29330H, BolC5t29334H,
BolC5t29336H, BolC5t29355H, BolC5t29433H, BolC5t29458H, BolC5t29460H, BolC5t29500H, BolC5t29517H, BolC5t29547H, BolC5t29566H, BolC5t29585H, BolC5t29608H, BolC5t29642H, BolC5t29662H, BolC5t29669H, BolC5t29698H, BolC5t29699H, BolC5t29700H, BolC5t29703H, BolC5t29802H, BolC5t29816H, BolC5t29880H, BolC5t29922H, BolC5t29971H, BolC5t29973H, BolC5t30162H,
BolC5t30165H, BolC5t30168H, BolC5t30185H, BolC5t30216H, BolC5t30299H, BolC5t30300H, BolC5t30312H, BolC5t30314H, BolC5t30341H, BolC5t30345H, BolC5t30365H, BolC5t30374H, BolC5t30433H, BolC5t30449H, BolC5t30486H, BolC5t30628H, BolC5t30693H, BolC5t30696H, BolC5t30701H, BolC5t30706H, BolC5t30756H, BolC5t30837H, BolC5t30892H, BolC5t30986H, BolC5t31018H,
BolC5t31057H, BolC5t31202H, BolC5t31244H, BolC5t31251H, BolC5t31278H, BolC5t31461H, BolC5t31572H, BolC5t31574H, BolC5t31576H, BolC5t31643H, BolC5t31693H, BolC5t31699H, BolC5t32079H, BolC5t32137H, BolC5t32285H, BolC5t32349H, BolC5t32441H, BolC5t32452H, BolC5t32468H, BolC5t32484H, BolC5t32512H, BolC5t32524H, BolC5t32741H, BolC5t32779H, BolC5t32837H,
BolC5t32915H, BolC5t32917H, BolC5t33050H, BolC5t33054H, BolC5t33097H, BolC5t33141H, BolC5t33178H, BolC5t33252H, BolC5t33303H, BolC5t33312H, BolC5t33398H, BolC5t33556H, BolC5t33585H, BolC5t33586H, BolC5t33595H, BolC5t33623H, BolC5t33641H, BolC5t33642H, BolC5t33654H, BolC5t33708H, BolC5t33728H, BolC5t33873H, BolC5t33874H, BolC5t33883H, BolC5t33886H,
BolC5t33922H, BolC5t33935H, BolC5t33974H, BolC5t33981H, BolC5t34082H, BolC5t34083H, BolC5t34119H, BolC5t34157H, BolC5t34191H, BolC5t34198H, BolC5t34338H, BolC5t34375H, BolC5t34397H, BolC5t34408H, BolC5t34474H, BolC5t34481H, BolC5t34486H, BolC5t34510H, BolC5t34526H, BolC5t34579H, BolC5t34581H, BolC5t34582H, BolC5t34585H, BolC5t34616H, BolC5t34712H,
BolC5t34721H, BolC5t34722H, BolC5t34764H, BolC5t34773H, BolC5t34783H, BolC5t34802H, BolC5t34821H, BolC5t34867H, BolC5t34875H, BolC5t34895H, BolC5t34902H, BolC5t34925H, BolC5t34964H, BolC5t34983H, BolC5t35055H, BolC5t35064H, BolC5t35065H, BolC5t35068H, BolC5t35115H, BolC5t35137H, BolC5t35153H, BolC6t35316H, BolC6t35372H, BolC6t35381H, BolC6t35398H,
BolC6t35399H, BolC6t35425H, BolC6t35530H, BolC6t35572H, BolC6t35750H, BolC6t35791H, BolC6t35810H, BolC6t35877H, BolC6t35953H, BolC6t35998H, BolC6t36004H, BolC6t36026H, BolC6t36032H, BolC6t36276H, BolC6t36298H, BolC6t36368H, BolC6t36411H, BolC6t36419H, BolC6t36476H, BolC6t36484H, BolC6t36585H, BolC6t36624H, BolC6t36630H, BolC6t36671H, BolC6t36677H,
BolC6t36698H, BolC6t36829H, BolC6t36892H, BolC6t36936H, BolC6t36981H, BolC6t37058H, BolC6t37067H, BolC6t37103H, BolC6t37156H, BolC6t37218H, BolC6t37259H, BolC6t37341H, BolC6t37429H, BolC6t37473H, BolC6t37495H, BolC6t37501H, BolC6t37571H, BolC6t37607H, BolC6t37709H, BolC6t37723H, BolC6t37728H, BolC6t37751H, BolC6t37775H, BolC6t37797H, BolC6t37803H,
BolC6t37807H, BolC6t37826H, BolC6t37890H, BolC6t37968H, BolC6t38133H, BolC6t38137H, BolC6t38138H, BolC6t38141H, BolC6t38221H, BolC6t38247H, BolC6t38334H, BolC6t38336H, BolC6t38441H, BolC6t38495H, BolC6t38504H, BolC6t38514H, BolC6t38518H, BolC6t38549H, BolC6t38588H, BolC6t38596H, BolC6t38611H, BolC6t38639H, BolC6t38673H, BolC6t38754H, BolC6t38763H,
BolC6t38845H, BolC6t39014H, BolC6t39021H, BolC6t39035H, BolC6t39067H, BolC6t39085H, BolC6t39093H, BolC6t39104H, BolC6t39109H, BolC6t39111H, BolC6t39112H, BolC6t39160H, BolC6t39172H, BolC6t39195H, BolC6t39197H, BolC6t39308H, BolC6t39323H, BolC6t39363H, BolC6t39431H, BolC6t39433H, BolC6t39455H, BolC6t39458H, BolC6t39470H, BolC6t39473H, BolC6t39499H,
BolC6t39501H, BolC6t39512H, BolC6t39514H, BolC6t39608H, BolC6t39617H, BolC6t39640H, BolC6t39642H, BolC6t39646H, BolC6t39682H, BolC6t39710H, BolC6t39731H, BolC6t39742H, BolC6t39745H, BolC6t39746H, BolC6t39800H, BolC6t39816H, BolC6t39818H, BolC6t39831H, BolC6t39878H, BolC6t39881H, BolC6t39913H, BolC6t39976H, BolC6t39998H, BolC6t40016H, BolC6t40034H,
BolC6t40080H, BolC6t40081H, BolC6t40102H, BolC6t40162H, BolC6t40191H, BolC6t40237H, BolC6t40247H, BolC6t40263H, BolC6t40300H, BolC6t40303H, BolC6t40358H, BolC6t40363H, BolC6t40364H, BolC6t40366H, BolC6t40367H, BolC6t40403H, BolC7t40502H, BolC7t40522H, BolC7t40548H, BolC7t40603H, BolC7t40675H, BolC7t40770H, BolC7t40782H, BolC7t40829H, BolC7t40915H,
BolC7t40960H, BolC7t40972H, BolC7t41008H, BolC7t41012H, BolC7t41034H, BolC7t41104H, BolC7t41135H, BolC7t41159H, BolC7t41327H, BolC7t41343H, BolC7t41371H, BolC7t41460H, BolC7t41531H, BolC7t41642H, BolC7t41800H, BolC7t41811H, BolC7t41842H, BolC7t41859H, BolC7t41908H, BolC7t42031H, BolC7t42065H, BolC7t42068H, BolC7t42069H, BolC7t42073H, BolC7t42079H,
BolC7t42080H, BolC7t42085H, BolC7t42193H, BolC7t42342H, BolC7t42368H, BolC7t42385H, BolC7t42672H, BolC7t42757H, BolC7t42758H, BolC7t42801H, BolC7t42923H, BolC7t42961H, BolC7t42970H, BolC7t42988H, BolC7t43014H, BolC7t43018H, BolC7t43032H, BolC7t43040H, BolC7t43082H, BolC7t43107H, BolC7t43123H, BolC7t43202H, BolC7t43293H, BolC7t43392H, BolC7t43417H,
BolC7t43446H, BolC7t43448H, BolC7t43449H, BolC7t43456H, BolC7t43467H, BolC7t43516H, BolC7t43529H, BolC7t43620H, BolC7t43621H, BolC7t43622H, BolC7t43683H, BolC7t43705H, BolC7t43734H, BolC7t43773H, BolC7t43777H, BolC7t43783H, BolC7t43796H, BolC7t43819H, BolC7t43847H, BolC7t43852H, BolC7t43967H, BolC7t44001H, BolC7t44003H, BolC7t44005H, BolC7t44006H,
BolC7t44018H, BolC7t44035H, BolC7t44036H, BolC7t44093H, BolC7t44119H, BolC7t44137H, BolC7t44184H, BolC7t44186H, BolC7t44238H, BolC7t44327H, BolC7t44433H, BolC7t44459H, BolC7t44547H, BolC7t44554H, BolC7t44571H, BolC7t44575H, BolC7t44587H, BolC7t44644H, BolC7t44683H, BolC7t44714H, BolC7t44719H, BolC7t44727H, BolC7t44731H, BolC7t44760H, BolC7t44801H,
BolC7t44809H, BolC7t44825H, BolC7t44849H, BolC7t44865H, BolC7t44894H, BolC7t44901H, BolC7t44915H, BolC7t45042H, BolC7t45047H, BolC7t45048H, BolC7t45049H, BolC7t45069H, BolC7t45098H, BolC7t45142H, BolC7t45154H, BolC7t45178H, BolC7t45233H, BolC7t45304H, BolC7t45398H, BolC7t45441H, BolC7t45442H, BolC7t45460H, BolC7t45497H, BolC7t45524H, BolC7t45539H,
BolC7t45582H, BolC7t45593H, BolC7t45619H, BolC7t45630H, BolC7t45676H, BolC7t45730H, BolC7t45745H, BolC7t45746H, BolC7t45749H, BolC7t45750H, BolC7t45754H, BolC7t45793H, BolC7t45804H, BolC7t45894H, BolC7t45913H, BolC7t45958H, BolC7t45959H, BolC7t46019H, BolC7t46094H, BolC7t46110H, BolC7t46127H, BolC7t46257H, BolC7t46289H, BolC7t46297H, BolC7t46303H,
BolC7t46305H, BolC7t46340H, BolC7t46364H, BolC7t46386H, BolC7t46409H, BolC7t46444H, BolC7t46447H, BolC7t46533H, BolC7t46544H, BolC7t46552H, BolC7t46553H, BolC7t46576H, BolC7t46731H, BolC7t46736H, BolC7t46747H, BolC7t46769H, BolC7t46784H, BolC7t46795H, BolC8t46839H, BolC8t46867H, BolC8t46886H, BolC8t46961H, BolC8t47103H, BolC8t47121H, BolC8t47141H,
BolC8t47190H, BolC8t47247H, BolC8t47308H, BolC8t47344H, BolC8t47351H, BolC8t47485H, BolC8t47540H, BolC8t47856H, BolC8t47868H, BolC8t47982H, BolC8t48019H, BolC8t48035H, BolC8t48036H, BolC8t48039H, BolC8t48207H, BolC8t48360H, BolC8t48508H, BolC8t48649H, BolC8t48680H, BolC8t48756H, BolC8t48765H, BolC8t48801H, BolC8t48824H, BolC8t48837H, BolC8t48846H,
BolC8t48881H, BolC8t48888H, BolC8t48922H, BolC8t48934H, BolC8t48954H, BolC8t48964H, BolC8t49019H, BolC8t49063H, BolC8t49071H, BolC8t49084H, BolC8t49097H, BolC8t49180H, BolC8t49368H, BolC8t49381H, BolC8t49440H, BolC8t49441H, BolC8t49449H, BolC8t49466H, BolC8t49492H, BolC8t49504H, BolC8t49509H, BolC8t49570H, BolC8t49571H, BolC8t49657H, BolC8t49701H,
BolC8t49703H, BolC8t49706H, BolC8t49709H, BolC8t49711H, BolC8t49714H, BolC8t49730H, BolC8t49787H, BolC8t49832H, BolC8t49901H, BolC8t49987H, BolC8t50004H, BolC8t50026H, BolC8t50057H, BolC8t50130H, BolC8t50154H, BolC8t50180H, BolC8t50268H, BolC8t50279H, BolC8t50286H, BolC8t50291H, BolC8t50297H, BolC8t50308H, BolC8t50315H, BolC8t50323H, BolC8t50428H,
BolC8t50445H, BolC8t50493H, BolC8t50497H, BolC8t50512H, BolC8t50514H, BolC8t50622H, BolC8t50636H, BolC8t50685H, BolC8t50747H, BolC8t50748H, BolC8t50757H, BolC8t50764H, BolC8t50790H, BolC8t50860H, BolC8t50906H, BolC8t50941H, BolC8t50986H, BolC8t50996H, BolC8t51009H, BolC8t51024H, BolC8t51044H, BolC8t51076H, BolC8t51077H, BolC8t51081H, BolC8t51122H,
BolC8t51182H, BolC8t51294H, BolC8t51372H, BolC8t51393H, BolC8t51417H, BolC8t51422H, BolC8t51424H, BolC8t51431H, BolC8t51462H, BolC8t51502H, BolC8t51505H, BolC8t51523H, BolC8t51558H, BolC8t51571H, BolC8t51584H, BolC8t51769H, BolC8t51770H, BolC8t51781H, BolC8t51786H, BolC8t51822H, BolC8t51845H, BolC8t51873H, BolC8t51890H, BolC8t51898H, BolC8t51902H,
BolC8t51914H, BolC8t51977H, BolC8t52000H, BolC8t52001H, BolC8t52007H, BolC8t52008H, BolC8t52009H, BolC8t52038H, BolC8t52130H, BolC8t52139H, BolC8t52163H, BolC8t52256H, BolC8t52267H, BolC8t52322H, BolC8t52360H, BolC8t52361H, BolC8t52362H, BolC8t52376H, BolC8t52381H, BolC8t52425H, BolC8t52453H, BolC8t52474H, BolC8t52498H, BolC8t52513H, BolC8t52531H,
BolC8t52559H, BolC8t52560H, BolC8t52574H, BolC8t52584H, BolC8t52586H, BolC8t52633H, BolC8t52756H, BolC8t52783H, BolC8t52793H, BolC8t52865H, BolC8t52884H, BolC9t52963H, BolC9t52965H, BolC9t52988H, BolC9t52989H, BolC9t52999H, BolC9t53029H, BolC9t53061H, BolC9t53062H, BolC9t53127H, BolC9t53128H, BolC9t53145H, BolC9t53205H, BolC9t53208H, BolC9t53252H,
BolC9t53324H, BolC9t53365H, BolC9t53380H, BolC9t53430H, BolC9t53446H, BolC9t53468H, BolC9t53478H, BolC9t53527H, BolC9t53548H, BolC9t53602H, BolC9t53654H, BolC9t53676H, BolC9t53728H, BolC9t53737H, BolC9t53738H, BolC9t53793H, BolC9t53857H, BolC9t53866H, BolC9t53955H, BolC9t53962H, BolC9t54012H, BolC9t54055H, BolC9t54087H, BolC9t54114H, BolC9t54159H,
BolC9t54205H, BolC9t54218H, BolC9t54220H, BolC9t54223H, BolC9t54244H, BolC9t54272H, BolC9t54295H, BolC9t54330H, BolC9t54349H, BolC9t54360H, BolC9t54365H, BolC9t54422H, BolC9t54445H, BolC9t54456H, BolC9t54532H, BolC9t54541H, BolC9t54547H, BolC9t54597H, BolC9t54692H, BolC9t54699H, BolC9t54757H, BolC9t54771H, BolC9t54882H, BolC9t54893H, BolC9t54894H,
BolC9t54961H, BolC9t54963H, BolC9t54965H, BolC9t55137H, BolC9t55254H, BolC9t55298H, BolC9t55326H, BolC9t55368H, BolC9t55383H, BolC9t55473H, BolC9t55538H, BolC9t55539H, BolC9t55565H, BolC9t55606H, BolC9t55654H, BolC9t55683H, BolC9t55695H, BolC9t55719H, BolC9t55800H, BolC9t56056H, BolC9t56057H, BolC9t56089H, BolC9t56116H, BolC9t56120H, BolC9t56178H,
BolC9t56181H, BolC9t56201H, BolC9t56216H, BolC9t56343H, BolC9t56351H, BolC9t56353H, BolC9t56368H, BolC9t56379H, BolC9t56390H, BolC9t56445H, BolC9t56499H, BolC9t56502H, BolC9t56645H, BolC9t56724H, BolC9t56733H, BolC9t56778H, BolC9t56798H, BolC9t56901H, BolC9t56939H, BolC9t56974H, BolC9t57272H, BolC9t57343H, BolC9t57370H, BolC9t57434H, BolC9t57487H,
BolC9t57527H, BolC9t57536H, BolC9t57563H, BolC9t57651H, BolC9t57685H, BolC9t57694H, BolC9t57713H, BolC9t57718H, BolC9t57721H, BolC9t57804H, BolC9t57810H, BolC9t57833H, BolC9t57857H, BolC9t57879H, BolC9t57883H, BolC9t57909H, BolC9t57917H, BolC9t57971H, BolC9t57972H, BolC9t57987H, BolC9t57994H, BolC9t57998H, BolC9t58084H, BolC9t58143H, BolC9t58146H,
BolC9t58147H, BolC9t58155H, BolC9t58156H, BolC9t58157H, BolC9t58158H, BolC9t58160H, BolC9t58168H, BolC9t58169H, BolC9t58195H, BolC9t58254H, BolC9t58347H, BolC9t58349H, BolC9t58350H, BolC9t58378H, BolC9t58415H, BolC9t58416H, BolC9t58418H, BolC9t58438H, BolC9t58456H, BolC9t58534H, BolC9t58539H, BolC9t58546H, BolC9t58615H, BolC9t58645H, BolC9t58654H,
BolC9t58658H, BolC9t58668H, BolC9t58721H, BolC9t58888H, BolC9t58898H, BolC9t58900H, BolC9t58951H, BolC9t58979H, BolC9t58990H, BolC9t59048H, BolC9t59080H, BolC9t59132H, BolC9t59232H, BolC9t59271H, BolC9t59316H, BolC9t59328H, BolC9t59404H, BolC9t59412H, BolC9t59426H, BolC9t59455H, BolC9t59515H, BolC9t59581H, BolC9t59593H, BolC9t59626H, BolC9t59664H,
BolC9t59665H, BolC9t59671H, BolC9t59673H, BolC9t59684H, BolC9t59714H, BolC9t59726H, BolC9t59742H, BolC9t59743H, BolC9t59913H, BolC9t59916H, BolC9t59941H, BolC9t59969H, BolC9t60054H, BolC9t60063H, BolC9t60126H, BolC9t60150H, BolC9t60157H, BolC9t60174H, BolC9t60182H, BolC9t60203H, BolSC21t60297H

Protein modification > ADP-ribosylation (8):
- BolC9t58283H
- BolC2t09904H
- BolC4t27628H
- BolC4t27627H
- BolC3t16078H
- BolC4t23436H
- BolC4t27577H
- BolC4t23342H

Protein modification > tyrosine sulfation (2):
BolC5t29365H, BolC8t47149H

Protein modification > S-nitrosylation (7):
BolC5t30524H, BolC6t35255H, BolC7t43178H, BolC7t45127H, BolC8t50251H, BolC9t55454H, BolC9t55521H

Protein modification > S-glutathionylation (59):
BolC1t00543H, BolC1t01035H, BolC1t02670H, BolC1t02671H, BolC1t02672H, BolC1t04233H, BolC2t06602H, BolC2t06908H, BolC2t07044H, BolC2t07443H, BolC3t13120H, BolC3t13243H, BolC3t13525H, BolC3t14395H, BolC3t15461H, BolC3t16202H, BolC3t17456H, BolC3t17457H, BolC3t18617H, BolC3t20979H, BolC4t21653H, BolC4t21654H, BolC4t23536H, BolC4t24559H, BolC4t24560H,
BolC4t24564H, BolC4t26303H, BolC4t26605H, BolC4t27449H, BolC4t27452H, BolC4t28780H, BolC5t28943H, BolC5t28998H, BolC5t29270H, BolC5t31467H, BolC6t38014H, BolC6t38016H, BolC7t40526H, BolC7t42190H, BolC7t45250H, BolC7t46120H, BolC7t46391H, BolC8t48294H, BolC8t48295H, BolC8t48298H, BolC8t48299H, BolC8t48774H, BolC8t51347H, BolC8t51349H, BolC8t51350H,
BolC8t52626H, BolC8t52789H, BolC8t52816H, BolC9t53815H, BolC9t53816H, BolC9t58437H, BolC9t58656H, BolC9t59143H, BolC9t59320H

Protein modification > hydroxylation (23):
- BolC1t00309H
- BolC1t00310H
- BolC1t02038H
- BolC1t03517H
- BolC2t06920H
- BolC2t08799H
- BolC3t16489H
- BolC3t18126H
- BolC3t20352H
- BolC3t20918H
- BolC4t22053H
- BolC4t28508H
- BolC5t29746H
- BolC5t29749H
- BolC5t30585H
- BolC5t34751H
- BolC7t40956H
- BolC7t44266H
- BolC7t45931H
- BolC8t49641H
- BolC9t53315H
- BolC9t54095H
- BolC9t58630H

Identifier: 18
Child terms with annotated genes: Protein modification > glycosylation (123); Protein modification > methylation (6); Protein modification > targeting peptide maturation (70); Protein modification > cysteine disulfide formation (31); Protein modification > protein folding (71); Protein modification > acetylation (18); Protein modification > lipidation (42); Protein modification > phosphorylation (1646); Protein modification > ADP-ribosylation (8); Protein modification > tyrosine sulfation (2); Protein modification > S-nitrosylation (7); Protein modification > S-glutathionylation (59); Protein modification > hydroxylation (23)
